# Butanoate metabolism - Citrobacter amalonaticus Y19
KEGG pathway cama00650
Organism: Citrobacter amalonaticus Y19 (Prokaryotes > Bacteria > Enterobacteria > Citrobacter)
The steps and any description are KEGG's general ones. This genome's genes are matched to them by orthology.
Class: Metabolism > Carbohydrate metabolism

GABA (gamma-Aminobutyrate) shunt (module M00027, partly present)
1. L-Glutamate => 4-Aminobutanoate. Reaction R00261. No gene is listed for this step.
2. 4-Aminobutanoate <=> Succinate semialdehyde. 4-Aminobutanoate + 2-Oxoglutarate <=> Succinate semialdehyde + L-Glutamate (R01648, EC 2.6.1.19). Catalysed by 4-aminobutyrate aminotransferase: F384_18770; 4-aminobutyrate aminotransferase / (S)-3-amino-2-methylpropionate transaminase / 5-aminovalerate transaminase: F384_14500.
3. Succinate semialdehyde => Succinate. Succinate semialdehyde + NAD+ + H2O <=> Succinate + NADH + H+ (R00713, EC 1.2.1.16, 1.2.1.24). Catalysed by succinate-semialdehyde dehydrogenase / glutarate-semialdehyde dehydrogenase: gabD (F384_14495), gabD (F384_17790); succinate-semialdehyde dehydrogenase: F384_06955. Alternatively: Succinate semialdehyde + NADP+ + H2O <=> Succinate + NADPH + H+ (R00714, EC 1.2.1.16, 1.2.1.79). Catalysed by succinate-semialdehyde dehydrogenase / glutarate-semialdehyde dehydrogenase: gabD; succinate-semialdehyde dehydrogenase: F384_06955.

Further reactions
Acetyl-CoA <=> Acetoacetyl-CoA. 2 Acetyl-CoA <=> CoA + Acetoacetyl-CoA (R00238, EC 2.3.1.9). Catalysed by acetyl-CoA C-acetyltransferase: F384_15415, F384_18585, F384_11935.
(S)-3-Hydroxy-3-methylglutaryl-CoA => Acetoacetate + Acetyl-CoA. (S)-3-Hydroxy-3-methylglutaryl-CoA <=> Acetyl-CoA + Acetoacetate (R01360, EC 4.1.3.4). Catalysed by hydroxymethylglutaryl-CoA lyase: F384_16475.
Acetoacetyl-CoA <=> Acetoacetate. Acetoacetyl-CoA + Acetate <=> Acetoacetate + Acetyl-CoA (R01359, EC 2.8.3.8). Catalysed by acetate CoA/acetoacetate CoA-transferase alpha subunit: F384_18575, F384_11920; acetate CoA/acetoacetate CoA-transferase beta subunit: F384_18580, F384_11925; acetate CoA-transferase: F384_06170.
Succinate <=> Fumarate. Quinone + Succinate <=> Hydroquinone + Fumarate (R02164, EC 1.3.5.1). Catalysed by succinate dehydrogenase flavoprotein subunit: sdhA (F384_03175); succinate dehydrogenase iron-sulfur subunit: sdhB (F384_03180); succinate dehydrogenase cytochrome b subunit: sdhC (F384_03165); succinate dehydrogenase membrane anchor subunit: sdhD (F384_03170); succinate dehydrogenase flavoprotein subunit: F384_23920; succinate dehydrogenase iron-sulfur subunit: F384_23915; succinate dehydrogenase subunit C: F384_23910; succinate dehydrogenase subunit D: F384_23905.
(R)-Malate <=> Pyruvate. (R)-Malate + NAD+ <=> Pyruvate + CO2 + NADH + H+ (R00215, EC 1.1.1.83). Catalysed by tartrate dehydrogenase/decarboxylase / D-malate dehydrogenase: F384_08690.
Pyruvate => Acetyl-CoA. Acetyl-CoA + Formate <=> CoA + Pyruvate (R00212, EC 2.3.1.54). Catalysed by formate C-acetyltransferase: F384_04335, F384_17130.
Pyruvate => (S)-2-Acetolactate. (S)-2-Acetolactate + CO2 <=> 2 Pyruvate (R00226, EC 2.2.1.6). Catalysed by acetolactate synthase I/II/III large subunit: F384_20480, F384_20070, F384_00395; acetolactate synthase I/III small subunit: F384_20065, ilvH (F384_00400); acetolactate synthase II small subunit: ilvM (F384_20485).
(R)-Acetoin <=> (R,R)-Butane-2,3-diol. (R,R)-Butane-2,3-diol + NAD+ <=> (R)-Acetoin + NADH + H+ (R02946, EC 1.1.1.4). Catalysed by meso-butanediol dehydrogenase / (S,S)-butanediol dehydrogenase / diacetyl reductase: F384_02520.
Diacetyl => (R)-Acetoin. (R)-Acetoin + NAD+ <=> Diacetyl + NADH + H+ (R02855, EC 1.1.1.303). Catalysed by meso-butanediol dehydrogenase / (S,S)-butanediol dehydrogenase / diacetyl reductase: F384_02520.
Diacetyl => (S)-Acetoin. Diacetyl + NADH + H+ <=> (S)-Acetoin + NAD+ (R09078, EC 1.1.1.304). Catalysed by meso-butanediol dehydrogenase / (S,S)-butanediol dehydrogenase / diacetyl reductase: F384_02520.
(S)-Acetoin <=> (S,S)-Butane-2,3-diol. (S,S)-Butane-2,3-diol + NAD+ <=> (S)-Acetoin + NADH + H+ (R03707, EC 1.1.1.76). Catalysed by meso-butanediol dehydrogenase / (S,S)-butanediol dehydrogenase / diacetyl reductase: F384_02520.
Pyruvate => Acetyl-CoA. 2 Reduced ferredoxin + Acetyl-CoA + CO2 + 2 H+ <=> 2 Oxidized ferredoxin + Pyruvate + CoA (R01196, EC 1.2.7.1). Catalysed by pyruvate-ferredoxin/flavodoxin oxidoreductase: F384_07670.
Butanal => Butanoyl-CoA. Butanal + CoA + NAD+ <=> Butanoyl-CoA + NADH + H+ (R01172, EC 1.2.1.10). Catalysed by acetaldehyde dehydrogenase / alcohol dehydrogenase: F384_08180.
Butanoyl-CoA <=> Butanoic acid. Butanoyl-CoA + Acetate <=> Butanoic acid + Acetyl-CoA (R01179, EC 2.8.3.8). Catalysed by acetate CoA/acetoacetate CoA-transferase alpha subunit: F384_18575, F384_11920; acetate CoA/acetoacetate CoA-transferase beta subunit: F384_18580, F384_11925; acetate CoA-transferase: F384_06170.
Crotonoyl-CoA <=> (S)-3-Hydroxybutanoyl-CoA. (S)-3-Hydroxybutanoyl-CoA <=> Crotonoyl-CoA + H2O (R03026, EC 4.2.1.150, 4.2.1.17). Catalysed by short-chain-enoyl-CoA hydratase: F384_09995, F384_15720; 3-hydroxyacyl-CoA dehydrogenase / enoyl-CoA hydratase / 3-hydroxybutyryl-CoA epimerase: fadJ (F384_12485); 3-hydroxyacyl-CoA dehydrogenase / enoyl-CoA hydratase / 3-hydroxybutyryl-CoA epimerase / enoyl-CoA isomerase: fadB (F384_20830).
(S)-3-Hydroxybutanoyl-CoA <=> Acetoacetyl-CoA. (S)-3-Hydroxybutanoyl-CoA + NAD+ <=> Acetoacetyl-CoA + NADH + H+ (R01975, EC 1.1.1.35). Catalysed by 3-hydroxyacyl-CoA dehydrogenase / enoyl-CoA hydratase / 3-hydroxybutyryl-CoA epimerase: fadJ; 3-hydroxyacyl-CoA dehydrogenase / enoyl-CoA hydratase / 3-hydroxybutyryl-CoA epimerase / enoyl-CoA isomerase: fadB.
(S)-3-Hydroxybutanoyl-CoA <=> (R)-3-Hydroxybutanoyl-CoA (R03276, EC 5.1.2.3). Catalysed by 3-hydroxyacyl-CoA dehydrogenase / enoyl-CoA hydratase / 3-hydroxybutyryl-CoA epimerase: fadJ; 3-hydroxyacyl-CoA dehydrogenase / enoyl-CoA hydratase / 3-hydroxybutyryl-CoA epimerase / enoyl-CoA isomerase: fadB.
4-Hydroxybutanoic acid <=> Succinate semialdehyde. 4-Hydroxybutanoic acid + NAD+ <=> Succinate semialdehyde + NADH + H+ (R01644, EC 1.1.1.61). Catalysed by 4-hydroxybutyrate dehydrogenase / sulfolactaldehyde 3-reductase: F384_21000.
Glutaconyl-1-CoA => Crotonoyl-CoA. Glutaconyl-1-CoA <=> Crotonoyl-CoA + CO2 (R03028, EC 1.3.8.6, 7.2.4.5). Catalysed by carboxybiotin decarboxylase: F384_01170.
meso-2,3-Butanediol <=> (R)-Acetoin. meso-2,3-Butanediol + NAD+ <=> (R)-Acetoin + NADH + H+ (R10505, EC 1.1.1.-). Catalysed by meso-butanediol dehydrogenase / (S,S)-butanediol dehydrogenase / diacetyl reductase: F384_02520.

Compounds on the reference map, across all species
Pyruvate; Acetyl-CoA; L-Glutamate; 2-Oxoglutarate; Succinate; Succinyl-CoA; Fumarate; Methanol; Butanoyl-CoA; Acetoacetate; Acetone; Succinate semialdehyde; Butanoic acid; Acetoacetyl-CoA; 4-Aminobutanoate; (S)-3-Hydroxy-3-methylglutaryl-CoA; (R)-Malate; Diacetyl; (R)-Acetoin; Crotonoyl-CoA; 4-Hydroxybutanoic acid; (R)-3-Hydroxybutanoate; (S)-3-Hydroxybutanoyl-CoA; Maleic acid; Butanal; (S)-Acetoin; Propan-2-ol; Vinylacetyl-CoA; Glutaconyl-1-CoA; Butanoylphosphate; 2-Hydroxyglutarate; (R,R)-Butane-2,3-diol; (S,S)-Butane-2,3-diol; 2-Hydroxyglutaryl-CoA; (R)-3-Hydroxybutanoyl-CoA; (R)-3-((R)-3-Hydroxybutanoyloxy)butanoate; (S)-2-Acetolactate; 1-Butanol; Poly-beta-hydroxybutyrate; 3-Butynoate; 3-Butyn-1-al; 3-Butyn-1-ol; 4-Hydroxybutyryl-CoA; Methyl acetate; meso-2,3-Butanediol; Propane; Butane

Related pathways
Glycolysis / Gluconeogenesis; Citrate cycle (TCA cycle); Alanine, aspartate and glutamate metabolism; Arginine and proline metabolism; Pyruvate metabolism; Vitamin B6 metabolism
